Dlg1
Organism: Rattus norvegicus (translated from human by orthology)
Evidence: text mining, prediction, high-throughput screens or automatic expansion of pathway diagrams; not curated as such by hand
Identifier: A0A0G2K1M2

Text-mined or predicted regulation:
- Signalling regulators without a cited paper, each acts on Dlg1: Camk4 [PhosphoNetworks]
- A0A0G2JSI8 regulates transcription of Dlg1 [HTRIdb, ReMap, DoRothEA confidence D; PMID 20610535]
- Transcription factors without a cited paper, each regulates transcription of Dlg1: A0A8I5ZMQ8, Egr1, Esr1, Ets1, Fos, Hnf4a, Mitf, Tal1, Tfap2c [PAZAR, DoRothEA confidence D]; A0A8I6ASJ8, A0A8I6GBK7, A6HB98, A6HC66, A6HID6, A6IUK8, A6K7B1, A6KC47, Arid2, Arnt, Atf3, Atf4, Cdx2, Cebpb, Etv4, Fosl1, Foxp1, Gata1, Gata6, Grhl2, Gtf2b, Hmbox1, Ikzf1, Jun, Jund, Lhx2, Mafb, Maff, Mef2a, Meis2, Nfic, Nr2f2, Pdx1, Pgr, Runx2, Runx3, Setdb1, Tcf7, Tcf7l2, Tead4, Terf2, Tp53, Twist1, Zeb2, Zfp1007l1, Zfp273l-ps1 [ReMap, DoRothEA confidence D]; A6IHU9 [HOCOMOCO, PAZAR, ReMap, DoRothEA confidence B]; A6JL60 [ARACNe-GTEx, ReMap, DoRothEA confidence C]; Foxa1, Gata2, Gata3 [PAZAR, ReMap, DoRothEA confidence B]; Q6MG87 [JASPAR, ReMap, DoRothEA confidence C]